A KEGG organism pathway
Organism: Crocosphaera subtropica (Prokaryotes > Bacteria > Cyanobacteriota > Crocosphaera)
Derived from the reference map by orthology, which does not show that the pathway is active here.

Reactions
- trans,trans-Farnesyl diphosphate => Presqualene diphosphate. 2 trans,trans-Farnesyl diphosphate <=> Diphosphate + Presqualene diphosphate (R00702, EC 2.5.1.21). Catalysed by farnesyl-diphosphate farnesyltransferase: cce_1843.
- Presqualene diphosphate => Squalene. Presqualene diphosphate + NADPH + H+ <=> Diphosphate + Squalene + NADP+ (R02872, EC 2.5.1.21). Catalysed by farnesyl-diphosphate farnesyltransferase: cce_1843.

This pathway is Steroid biosynthesis - Crocosphaera subtropica.
KEGG pathway cyt00100
Class: Metabolism > Lipid metabolism
